L-leucine biosynthesis in Brevibacillus borstelensis AK1

Class: Amino-acid biosynthesis. Proteins placed by automatic annotation (unreviewed entries).

Sub-pathway: L-leucine from 3-methyl-2-oxobutanoate
Step 1 of 4: 2-isopropylmalate synthase (EC 2.3.3.13). Genes: leuA (I532_09647, M8E183), leuA (I532_09282, M8EBU0)
  3-methyl-2-oxobutanoate + acetyl-CoA + H2O = (2S)-2-isopropylmalate + CoA + H(+) [RHEA:21524]
Step 2 of 4: 3-isopropylmalate dehydratase (EC 4.2.1.33). Genes: leuD (I532_05930, M8DIX8), leuC (I532_05925, M8DJC1)
  (2R,3S)-3-isopropylmalate = (2S)-2-isopropylmalate [RHEA:32287]
Step 3 of 4: 3-isopropylmalate dehydrogenase (EC 1.1.1.85). Genes: leuB (I532_09277, M8D9L2)
  (2R,3S)-3-isopropylmalate + NAD(+) = 4-methyl-2-oxopentanoate + CO2 + NADH [RHEA:32271]
Step 4 of 4: branched-chain-amino-acid transaminase (EC 2.6.1.42). Genes: I532_09977 (M8DI80)
  L-valine + 2-oxoglutarate = 3-methyl-2-oxobutanoate + L-glutamate [RHEA:24813]
  L-isoleucine + 2-oxoglutarate = (S)-3-methyl-2-oxopentanoate + L-glutamate [RHEA:24801]
  L-leucine + 2-oxoglutarate = 4-methyl-2-oxopentanoate + L-glutamate [RHEA:18321]
